UMP biosynthesis via salvage pathway in Strongylocentrotus purpuratus

Class: Pyrimidine metabolism. Proteins placed by automatic annotation (unreviewed entries).

Sub-pathway: UMP from uridine
Step 1 of 1: uridine/cytidine kinase (EC 2.7.1.48). Genes: LOC588945 (A0A7M7TH81)
  uridine + ATP = UMP + ADP + H(+) [RHEA:16825]
  cytidine + ATP = CMP + ADP + H(+) [RHEA:24674]
Step 1 of 1: uridine/cytidine kinase (EC 2.7.1.48). Genes: LOC583574 (A0A7M7NNP3)
  cytidine + ATP = CMP + ADP + H(+) [RHEA:24674]
  uridine + ATP = UMP + ADP + H(+) [RHEA:16825]
